Biotin biosynthesis in Chamaesiphon minutus PCC 6605

Genome GCF_000317145.1 (Cyanobacteriota); 7 of 8 orthologous groups present.

- UbiE, Ubiquinone/menaquinone biosynthesis C-methylase UbiE/MenG (COG2226): CHA6605_RS00290 (WP_015157547.1, 256 aa), CHA6605_RS01755 (WP_015157835.1, 263 aa), CHA6605_RS01925 (WP_015157867.1, 215 aa), CHA6605_RS01950 (WP_015157872.1, 322 aa), CHA6605_RS03675 (WP_015158202.1, 314 aa), CHA6605_RS04155 (WP_015158292.1, 1582 aa), CHA6605_RS05100 (WP_015158467.1, 244 aa), CHA6605_RS08295 (WP_015159020.1, 204 aa), CHA6605_RS09410 (WP_315874942.1, 170 aa), CHA6605_RS09415 (WP_232432237.1, 188 aa), CHA6605_RS13140 (WP_015159931.1, 157 aa), CHA6605_RS13240 (WP_015159950.1, 223 aa), CHA6605_RS15505 (WP_015160370.1, 311 aa), CHA6605_RS15765 (WP_015160417.1, 264 aa), CHA6605_RS16110 (WP_015160478.1, 209 aa), CHA6605_RS17440 (WP_015160730.1, 353 aa), CHA6605_RS17750 (WP_015160787.1, 387 aa), CHA6605_RS20290 (WP_041549730.1, 231 aa), CHA6605_RS20315 (WP_015161264.1, 264 aa), CHA6605_RS22260 (WP_015161633.1, 270 aa), CHA6605_RS22945 (WP_015161766.1, 340 aa), CHA6605_RS24780 (WP_015162118.1, 237 aa), CHA6605_RS25180 (WP_015162190.1, 284 aa), CHA6605_RS28775 (WP_015162869.1, 280 aa), CHA6605_RS29805 (WP_015328887.1, 234 aa)
- CypX, Cytochrome P450 (COG2124; EC 1.14.14.46): CHA6605_RS07150 (WP_086936184.1, 306 aa), CHA6605_RS10125 (WP_041549069.1, 466 aa), CHA6605_RS14030 (WP_015160105.1, 446 aa), CHA6605_RS14620 (WP_015160218.1, 458 aa), CHA6605_RS14630 (WP_015160220.1, 460 aa), CHA6605_RS14635 (WP_051038875.1, 364 aa), CHA6605_RS29625 (WP_015328854.1, 448 aa)
- BioF, 7-keto-8-aminopelargonate synthetase (COG0156; EC 2.3.1.47): CHA6605_RS21725 (WP_015161530.1, 394 aa)
- BioA, Adenosylmethionine-8-amino-7-oxononanoate aminotransferase (COG0161; EC 2.6.1.62): CHA6605_RS27040 (WP_015162556.1, 427 aa)
- BioD, Dethiobiotin synthetase (COG0132; EC 6.3.3.3): CHA6605_RS16195 (WP_015160495.1, 232 aa)
- BioB, Biotin synthase (COG0502; EC 2.8.1.6): CHA6605_RS15825 (WP_086936329.1, 335 aa)
- BirA2, Biotin-protein ligase (COG0340; EC 6.3.4.15): CHA6605_RS22145 (WP_015161610.1, 261 aa)
Not found in this genome: BioW (COG1424)
